AGORA2 Bifidobacterium asteroides DSM 20089: Vitamin B12 metabolism
Organism: Bifidobacterium asteroides DSM 20089
6 reactions.

- ATP + Cobinamide + H+ ⇌ Adenosyl cobinamide + triphosphate(5-) in the cytosol. Cobinamide adenyltransferase (EC 2.5.1.17), no gene assigned. MetaNetX MNXR81868.
- Adenosyl cobinamide + ATP → Adenosyl cobinamide phosphate + ADP + H+ in the cytosol. Adenosyl cobinamide kinase (EC 2.7.1.156), no gene assigned. MetaNetX MNXR81559.
- Adenosyl cobinamide phosphate + GTP + H+ → Adenosine-GDP-cobinamide + Diphosphate in the cytosol. Adenosyl cobinamide phosphate guanyltransferase (EC 2.7.1.156), no gene assigned. MetaNetX MNXR356.
- Adenosine-GDP-cobinamide + N1-(alpha-D-ribosyl)-5,6-dimethylbenzimidazole → Adenosylcobalamin + GMP + H+ in the cytosol. Adenosylcobalamin 5-phosphate synthase (EC 3.1.3.73), no gene assigned. MetaNetX MNXR81563.
- 2 S-Adenosyl-L-methionine + Coproporphyrinogen III → 2 CO2 + 2 5-Deoxyadenosine + 2 L-methionine + Protoporphyrinogen IX in the cytosol. Oxygen Independent coproporphyrinogen-III oxidase (EC 1.3.99.22), no gene assigned. MetaNetX MNXR1273.
- N1-(5-Phospho-alpha-D-ribosyl)-5,6-dimethylbenzimidazole + H2O → phosphate + N1-(alpha-D-ribosyl)-5,6-dimethylbenzimidazole in the cytosol. alpha-ribazole 5-phosphate phosphatase (EC 3.1.3.-), no gene assigned. MetaNetX MNXR4671.